Path2Models BMID000000141088: beta-Alanine metabolism
Organism: Caenorhabditis briggsae
16 reactions and 18 genes.
The model assigns no subsystems; reactions are grouped by the KEGG pathway of their KEGG reaction, so a group may be only a fragment of its pathway. Arrows are two-way because the pipeline did not curate directions.

- H(+) + uracil + NADPH ⇌ NADP(+) + 5,6-dihydrouracil in the intracellular. 5,6-Dihydrouracil:NADP+ oxidoreductase (EC 1.3.1.1, 1.3.1.2), encoded by CBG14689.
- H2O + 5,6-dihydrouracil ⇌ H(+) + N-carbamoyl-beta-alaninate in the intracellular. 5,6-Dihydrouracil amidohydrolase (EC 3.5.2.2), encoded by CBG03443.
- 2 H(+) + H2O + N-carbamoyl-beta-alaninate ⇌ CO(2) + beta-alanine zwitterion + NH4(+) in the intracellular. N-Carbamoyl-beta-alanine amidohydrolase (EC 3.5.1.6), encoded by CBG02618.
- 3-oxopropanoate + L-glutamate ⇌ beta-alanine zwitterion + 2-oxoglutarate in the intracellular. beta-alanine:2-oxoglutarate aminotransferase (EC 2.6.1.19, 2.6.1.55), encoded by CBG03400.
- H(+) + L-aspartate(1-) ⇌ CO(2) + beta-alanine zwitterion in the intracellular. L-aspartate 1-carboxy-lyase (beta-alanine-forming) (EC 4.1.1.11, 4.1.1.15), encoded by CBG15755.
- H2O + 3-ammoniopropanal + NAD(+) ⇌ 2 H(+) + NADH(2-) + beta-alanine zwitterion in the intracellular. 3-aminopropanal:NAD+ oxidoreductase (EC 1.2.1.-, 1.2.1.19, 1.2.1.3, 1.2.1.5, 1.2.1.8), encoded by CBG09070 or CBG09190 or CBG18932 or CBG23008.
- 3-oxopropanoate + L-alanine zwitterion ⇌ beta-alanine zwitterion + pyruvate in the intracellular. L-Alanine:3-oxopropanoate aminotransferase (EC 2.6.1.18), encoded by CBG03400.
- H2O + 4-ammoniobutanal + NAD(+) ⇌ 2 H(+) + NADH(2-) + 4-aminobutanoate in the intracellular. 4-aminobutanal:NAD+ 1-oxidoreductase (EC 1.2.1.-, 1.2.1.19, 1.2.1.3), encoded by CBG09070 or CBG09190 or CBG18932 or CBG23008.
- CoA + 3-oxopropanoate + NAD(+) ⇌ NADH(2-) + CO(2) + acetyl-CoA(4-) in the intracellular. 3-Oxopropanoate:NAD+ oxidoreductase (decarboxylating, CoA-acetylating) (EC 1.2.1.-, 1.2.1.18, 1.2.1.27), encoded by CBG03134.
- H(+) + malonyl-CoA(5-) ⇌ CO(2) + acetyl-CoA(4-) in the intracellular. malonyl-CoA carboxy-lyase (acetyl-CoA-forming) (EC 4.1.1.9), encoded by CBG18041.
- CO(2) + acetyl-CoA(4-) + NADPH ⇌ CoA + 3-oxopropanoate + NADP(+) in the intracellular. 3-Oxopropanoate:NADP+ oxidoreductase (decarboxylating, CoA-acetylating) (EC 1.2.1.-, 1.2.1.18), encoded by CBG03134.
- H(+) + NADH(2-) + uracil ⇌ 5,6-dihydrouracil + NAD(+) in the intracellular. 5,6-Dihydrouracil:NAD+ oxidoreductase (EC 1.3.1.1), encoded by CBG14689.
- H(+) + 5'-S-methyl-5'-thioadenosine + spermine(4+) ⇌ spermidine(3+) + S-adenosylmethioninaminium in the intracellular. S-adenosylmethioninamine:spermidine 3-aminopropyltransferase (EC 2.5.1.16, 2.5.1.22), encoded by CBG07888.
- H(+) + propionyl-CoA(4-) + FAD ⇌ H(+) + FADH2 + acryloyl-CoA(4-) in the intracellular. Propanoyl-CoA:(acceptor) 2,3-oxidoreductase (EC 1.3.8.7, 1.3.99.3), encoded by CBG02501 or CBG15945 or CBG15946.
- H2O + acryloyl-CoA(4-) ⇌ 3-hydroxypropanoyl-CoA(4-) in the intracellular. 3-Hydroxypropionyl-CoA hydro-lyase (EC 4.2.1.116, 4.2.1.17), encoded by CBG10003 or CBG12562.
- H(+) + CoA + 3-hydroxypropanoate ⇌ 3-hydroxypropanoyl-CoA(4-) + H2O in the intracellular. R03158 (EC 3.1.2.4), encoded by CBG24044.